Organism: Angiostrongylus cantonensis. Proteins placed by automatic annotation (unreviewed entries).

Sub-pathway: L-glutamate 5-semialdehyde from L-ornithine
Step 1 of 1: ornithine aminotransferase (EC 2.6.1.13). Genes: A0A158P720
  a 2-oxocarboxylate + L-ornithine = L-glutamate 5-semialdehyde + an L-alpha-amino acid [RHEA:13877]

Not placed at a step:
Other members. Genes: A0A0K0CZB5, A0A0K0D390

Pathway: L-proline biosynthesis (amino-acid biosynthesis) in Angiostrongylus cantonensis.
